Glyoxylate Metabolism in Clostridium argentinense 89G
Subsystem of EMBL GEMs Clostridium argentinense 89G, a genome-scale metabolic model of Clostridium argentinense 89G. It holds 4 reactions and 2 genes.
The model file names no subsystems; reactions are grouped by the subsystem or pathway that their identifiers have in BiGG, VMH, KEGG or MetaCyc, so a group may be only a fragment of its pathway.

reaction | equation | compartment | EC | gene rule | PMID
GLXCL: Glyoxalate carboligase | 2 Glyoxylate + H+ → 2-Hydroxy-3-oxopropanoate + CO2 | cytosol | 4.1.1.47 | - | -
GLYCK: Glycerate kinase | ATP + (R)-Glycerate → 3-Phospho-D-glycerate + ADP + H+ | cytosol | 2.7.1.31 | WP_039636452.1 | -
GLYCLTDx: Glycolate dehydrogenase (NAD) | Glyoxylate + H+ + NADH → Glycolate + NAD+ | cytosol | 1.1.1.79 | WP_039632404.1 | -
GLYCLTDy: Glycolate dehydrogenase (NADP) | Glyoxylate + H+ + NADPH → Glycolate + NADP+ | cytosol | 1.1.1.79 | WP_039632404.1 | -